Pyruvate fermentation to lactate in Antarctobacter aquimaris

Class: Fermentation. Proteins placed by automatic annotation (unreviewed entries).

Sub-pathway: (S)-lactate from pyruvate
Step 1 of 1: L-lactate dehydrogenase (EC 1.1.1.27). Genes: ldh (MAA8898_02196, A0A238KCP8)
  (S)-lactate + NAD(+) = pyruvate + NADH + H(+) [RHEA:23444]
